Glycolysis in Wallemia hederae

Class: Carbohydrate degradation. Proteins placed by automatic annotation (unreviewed entries).

Sub-pathway: D-glyceraldehyde 3-phosphate and glycerone phosphate from D-glucose
Step 1 of 4: hexokinase (EC 2.7.1.1); glucokinase (EC 2.7.1.2). Genes: E3P99_03001 (A0A4V4LSV5)
  D-glucose + ATP = D-glucose 6-phosphate + ADP + H(+) [RHEA:17825]
  a D-hexose + ATP = a D-hexose 6-phosphate + ADP + H(+) [RHEA:22740]
  D-fructose + ATP = D-fructose 6-phosphate + ADP + H(+) [RHEA:16125]
Step 2 of 4: glucose-6-phosphate isomerase (EC 5.3.1.9). Genes: pgi (E3P99_01257, A0A4T0FR53)
  alpha-D-glucose 6-phosphate = beta-D-fructose 6-phosphate [RHEA:11816]
Step 3 of 4: 6-phosphofructokinase (EC 2.7.1.11). Genes: E3P99_02373 (A0A4T0FKD9)
  beta-D-fructose 6-phosphate + ATP = beta-D-fructose 1,6-bisphosphate + ADP + H(+) [RHEA:16109]
Step 4 of 4: fructose-bisphosphate aldolase (EC 4.1.2.13). Genes: E3P99_03891 (A0A4T0FDD7), E3P99_01509 (A0A4T0FSE3)
  beta-D-fructose 1,6-bisphosphate = D-glyceraldehyde 3-phosphate + dihydroxyacetone phosphate [RHEA:14729]

Sub-pathway: D-glyceraldehyde 3-phosphate from glycerone phosphate
Step 1 of 1: triose-phosphate isomerase (EC 5.3.1.1). Genes: E3P99_03130 (A0A4V4LSQ8)
  D-glyceraldehyde 3-phosphate = dihydroxyacetone phosphate [RHEA:18585]

Sub-pathway: pyruvate from D-glyceraldehyde 3-phosphate
Step 1 of 5: glyceraldehyde-3-phosphate dehydrogenase (phosphorylating) (EC 1.2.1.12); glyceraldehyde-3-phosphate dehydrogenase (NAD(P)(+)) (phosphorylating) (EC 1.2.1.59). Genes: E3P99_01633 (A0A4T0FPK8)
  D-glyceraldehyde 3-phosphate + phosphate + NAD(+) = (2R)-3-phospho-glyceroyl phosphate + NADH + H(+) [RHEA:10300]
Step 4 of 5: phosphopyruvate hydratase (EC 4.2.1.11). Genes: E3P99_01937 (A0A4T0FM43)
  (2R)-2-phosphoglycerate = phosphoenolpyruvate + H2O [RHEA:10164]
Step 5 of 5: pyruvate kinase (EC 2.7.1.40). Genes: E3P99_00590 (A0A4V4LU29)
  pyruvate + ATP = phosphoenolpyruvate + ADP + H(+) [RHEA:18157]

Not placed at a step:
Other members. Genes: E3P99_00945 (A0A4T0FXP8)
